Methionine and cysteine metabolism in Pseudomonas putida DLL E4
Subsystem of AGORA2 Pseudomonas putida DLL E4, a genome-scale metabolic model of Pseudomonas putida DLL E4, version 2.01. It holds 25 reactions and 26 genes.
Reactions are grouped by the subsystem they have in other AGORA2 strains.

1. Acireductone Dixoygenase 1 (Homo Sapiens) (DKMPPD2)
   1,2-Dihydroxy-5-(Methylthio)Pent-1-En-3-One + O2 -> 2-keto-4-methylthiobutyrate + Formate + H+  (cytoplasm)
   Genes: Pseudomonas_putida_DLL_E4__.RAST.CDS.1843

2. 2-keto-4-methylthiobutyrate transamination (UNK3), EC 2.6.1.5, 2.6.1.57
   2-keto-4-methylthiobutyrate + L-glutamate -> 2-Oxoglutarate + L-methionine  (cytoplasm)
   Genes: Pseudomonas_putida_DLL_E4__.RAST.CDS.916

3. Methionine Adenosyltransferase (METAT), EC 2.5.1.6
   ATP + H2O + L-methionine -> S-Adenosyl-L-methionine + phosphate + Diphosphate  (cytoplasm)
   Genes: Pseudomonas_putida_DLL_E4__.RAST.CDS.5483

4. Methyltransferase (5MTHCYST), EC 2.1.1.-
   5 Methyltetrahydropteroyltri L glutamate + S-Adenosyl-L-homocysteine + H+ <-> S-Adenosyl-L-methionine + Tetrahydropteroyltri L glutamate  (cytoplasm)
   Genes: Pseudomonas_putida_DLL_E4__.RAST.CDS.5127

5. homocysteine S-methyltransferase (HCYSMT), EC 2.1.1.10
   S-Adenosyl-L-methionine + L-homocysteine -> S-Adenosyl-L-homocysteine + H+ + L-methionine  (cytoplasm)
   Genes: Pseudomonas_putida_DLL_E4__.RAST.CDS.684

6. Adenosylhomocysteinase (AHC), EC 3.3.1.1
   S-Adenosyl-L-homocysteine + H2O <-> Adenosine + L-homocysteine  (cytoplasm)
   Genes: Pseudomonas_putida_DLL_E4__.RAST.CDS.5492

7. O-Acetyl-L-homoserine acetate-lyase (AHSERL3), EC 2.5.1.49
   O-Acetyl-L-homoserine + Reduced thioredoxin + thiosulfate(2-) <-> Acetate + H+ + L-homocysteine + Sulfite + Oxidized thioredoxin  (cytoplasm)
   Genes: Pseudomonas_putida_DLL_E4__.RAST.CDS.1964 or Pseudomonas_putida_DLL_E4__.RAST.CDS.2408 or Pseudomonas_putida_DLL_E4__.RAST.CDS.4403 or Pseudomonas_putida_DLL_E4__.RAST.CDS.2447

8. cysteine synthase (Thiosulfate) (CYSS3r), EC 2.5.1.47
   O-Acetyl-L-serine + Reduced thioredoxin + thiosulfate(2-) <-> Acetate + L-cysteine + H+ + Sulfite + Oxidized thioredoxin  (cytoplasm)
   Genes: Pseudomonas_putida_DLL_E4__.RAST.CDS.4615

9. Cysteine Desulfhydrase (CYSDS), EC 4.4.1.1
   L-cysteine + H2O -> Hydrogen sulfide + Ammonium + Pyruvate  (cytoplasm)
   Genes: Pseudomonas_putida_DLL_E4__.RAST.CDS.4643

10. O-acetylhomoserine (thiol)-lyase (AHSERL2), EC 2.5.1.49
   O-Acetyl-L-homoserine + Hydrogen sulfide -> Acetate + H+ + L-homocysteine  (cytoplasm)
   Genes: Pseudomonas_putida_DLL_E4__.RAST.CDS.2447 or Pseudomonas_putida_DLL_E4__.RAST.CDS.4403 or Pseudomonas_putida_DLL_E4__.RAST.CDS.2408 or Pseudomonas_putida_DLL_E4__.RAST.CDS.1964

11. Homocysteine Methyltransferase (HCYSMT2), EC 2.1.1.10
   L-homocysteine + S-Methyl-L-methionine -> H+ + 2 L-methionine  (cytoplasm)
   Genes: Pseudomonas_putida_DLL_E4__.RAST.CDS.684

12. L-methionine-S-oxide reductase, reversible (METSOXR1r), EC 1.8.4.13, 1.8.4.14
   L-Methionine Sulfoxide + Reduced thioredoxin <-> H2O + L-methionine + Oxidized thioredoxin  (cytoplasm)
   Genes: Pseudomonas_putida_DLL_E4__.RAST.CDS.345

13. 5-MethyltetrahydrofolateL-homocysteine S-methyltransferase (METSr), EC 2.1.1.13
   5-Methyltetrahydrofolate + L-homocysteine <-> H+ + L-methionine + 5,6,7,8-Tetrahydrofolate  (cytoplasm)
   Genes: Pseudomonas_putida_DLL_E4__.RAST.CDS.2308

14. 5 methyltetrahydropteroyltriglutamate homocysteine S methyltransferase (MTHPTGHM), EC 2.1.1.14
   5 Methyltetrahydropteroyltri L glutamate + L-homocysteine -> L-methionine + Tetrahydropteroyltri L glutamate  (cytoplasm)
   Genes: Pseudomonas_putida_DLL_E4__.RAST.CDS.5127

15. cysteine synthase (CYSS), EC 2.5.1.47
   O-Acetyl-L-serine + Hydrogen sulfide -> Acetate + L-cysteine + H+  (cytoplasm)
   Genes: Pseudomonas_putida_DLL_E4__.RAST.CDS.4615 or Pseudomonas_putida_DLL_E4__.RAST.CDS.1664 or Pseudomonas_putida_DLL_E4__.RAST.CDS.1276

16. O-Acetyl-L-homoserine succinate-lyase (adding cysteine) (METB1), EC 2.5.1.48
   O-Acetyl-L-homoserine + L-cysteine -> Acetate + L-cystathionine + H+  (cytoplasm)
   Genes: Pseudomonas_putida_DLL_E4__.RAST.CDS.685

17. Cystathionine G-Lyase (CYSTGL), EC 4.4.1.1
   L-cystathionine + H2O -> 2-Oxobutanoate + L-cysteine + Ammonium  (cytoplasm)
   Genes: Pseudomonas_putida_DLL_E4__.RAST.CDS.4643

18. O-succinylhomoserine lyase reversible (SHSL1r), EC 4.2.99.9
   L-cysteine + O-Succinyl-L-homoserine <-> L-cystathionine + H+ + Succinate  (cytoplasm)
   Genes: Pseudomonas_putida_DLL_E4__.RAST.CDS.685

19. O-succinylhomoserine lyase (H2S), irreversible (SHSL2), EC 4.2.99.9
   Hydrogen sulfide + O-Succinyl-L-homoserine -> H+ + L-homocysteine + Succinate  (cytoplasm)
   Genes: Pseudomonas_putida_DLL_E4__.RAST.CDS.1964 or Pseudomonas_putida_DLL_E4__.RAST.CDS.2408 or Pseudomonas_putida_DLL_E4__.RAST.CDS.4403

20. S-adenosylhomocysteine nucleosidase reversible (AHCYSNS_r), EC 3.2.2.9
   S-Adenosyl-L-homocysteine + H2O <-> Adenine + S-Ribosyl-L-homocysteine  (cytoplasm)
   Genes: Pseudomonas_putida_DLL_E4__.RAST.CDS.3136 and Pseudomonas_putida_DLL_E4__.RAST.CDS.3136

21. homoserine O-trans-acetylase (HSERTA), EC 2.3.1.31
   Acetyl-CoA + L-homoserine <-> O-Acetyl-L-homoserine + CoA  (cytoplasm)
   Genes: Pseudomonas_putida_DLL_E4__.RAST.CDS.5620

22. RE3009C
   Phosphoadenosine phosphosulfate + Reduced thioredoxin -> 2 H+ + adenosine 3,5-bismonophosphate(4-) + Sulfite + Oxidized thioredoxin  (cytoplasm)
   Genes: Pseudomonas_putida_DLL_E4__.RAST.CDS.2251 and Pseudomonas_putida_DLL_E4__.RAST.CDS.2251

23. Serine acetyltransferase (EC 2.3.1.30) (SERATi)
   Acetyl-CoA + L-serine -> O-Acetyl-L-serine + CoA  (cytoplasm)
   Genes: Pseudomonas_putida_DLL_E4__.RAST.CDS.3207 or Pseudomonas_putida_DLL_E4__.RAST.CDS.898 or Pseudomonas_putida_DLL_E4__.RAST.CDS.229

24. O-succinylhomoserine lyase (elimination) (SHSL4)
   H2O + O-Succinyl-L-homoserine -> 2-Oxobutanoate + H+ + Ammonium + Succinate  (cytoplasm)
   Genes: Pseudomonas_putida_DLL_E4__.RAST.CDS.685

25. L-Serine Ammonia-Lyase Ec:4.3.1.17 (r0060)
   L-serine -> Ammonium + Pyruvate  (cytoplasm)
   Genes: (Pseudomonas_putida_DLL_E4__.RAST.CDS.300 or Pseudomonas_putida_DLL_E4__.RAST.CDS.3199 or Pseudomonas_putida_DLL_E4__.RAST.CDS.1016) and (Pseudomonas_putida_DLL_E4__.RAST.CDS.300 or Pseudomonas_putida_DLL_E4__.RAST.CDS.1016 or Pseudomonas_putida_DLL_E4__.RAST.CDS.3199)